AGORA2 Rudanella lutea DSM 19387: Pentose and glucuronate interconversions
Organism: Rudanella lutea DSM 19387
17 reactions and 27 genes.

1. 2,5-dioxopentanoate:NADP+ 5-oxidoreductase (25DOPOX), EC 1.2.1.3, 1.2.1.26
   2,5-Dioxopentanoate + H2O + NADP+ <=> 2-Oxoglutarate + 2 H+ + NADPH  (cytosol)
   Genes: g.29244.CDS.446

2. arabinose-5-phosphate isomerase (A5PISO), EC 5.3.1.13
   D-ribulose 5-phosphate(2-) <=> D-Arabinose 5-phosphate  (cytosol)
   Genes: g.29244.CDS.3568 or (g.29244.CDS.4948 or g.29244.CDS.1055)

3. L-arabinitol:NADP oxidoreductase (ABTOXy), EC 1.1.1.21
   L-arabinitol + NADP+ <=> L-arabinose + H+ + NADPH  (cytosol)
   Genes: g.29244.CDS.3797

4. L-arabinose isomerase (ARAI), EC 5.3.1.4
   L-arabinose <=> L-Ribulose  (cytosol)
   Genes: g.29244.CDS.1518

5. altronate hydrolase (ALTRH), EC 4.2.1.7
   D-Altronate => 2-Dehydro-3-deoxy-D-gluconate + H2O  (cytosol)
   Genes: g.29244.CDS.4769 or g.29244.CDS.5177

6. 2-dehydro-3-deoxygluconokinase (DDGLK), EC 2.7.1.178, 2.7.1.45
   2-Dehydro-3-deoxy-D-gluconate + ATP => 2-Dehydro-3-deoxy-D-gluconate 6-phosphate + ADP + H+  (cytosol)
   Genes: 1089547.3.peg.4404

7. D ribose aldose ketose isomerase (DRIBI)
   D-ribose <=> D-ribulose  (cytosol)
   Genes: g.29244.CDS.598 or g.29244.CDS.2323 or g.29244.CDS.4278

8. glucuronate isomerase (D-glucuronate) (GUI1), EC 5.3.1.12
   D-glucuronate <=> D-Fructuronate  (cytosol)
   Genes: g.29244.CDS.4302

9. glucuronate isomerase (D-galacturonate) (GUI2), EC 5.3.1.12
   D-Galacturonate <=> D-Tagaturonate  (cytosol)
   Genes: g.29244.CDS.4302

10. tagaturonate reductase (TAGURr), EC 1.1.1.58
   D-Altronate + NAD+ <=> H+ + NADH + D-Tagaturonate  (cytosol)
   Genes: g.29244.CDS.4553 or g.29244.CDS.3313

11. D-mannonate hydrolyase (MNNH), EC 4.2.1.8
   D-Mannonate => 2-Dehydro-3-deoxy-D-gluconate + H2O  (cytosol)
   Genes: g.29244.CDS.112 or g.29244.CDS.2314

12. ATP:D-ribulose-5-phosphate 1-phosphotransferase (PRKIN), EC 2.7.1.19
   ATP + D-ribulose 5-phosphate(2-) <=> ADP + H+ + D-Ribulose 1,5-bisphosphate  (cytosol)
   Genes: g.29244.CDS.602

13. L-ribulose-5-phosphate 3-epimerase (RB5PE), EC 5.1.3.22, 5.-.-.-
   L-Ribulose 5-phosphate <=> L-Xylulose 5-phosphate  (cytosol)
   Genes: 1089547.3.602_38.peg

14. L-ribulose-phosphate 4-epimerase (RBP4E), EC 5.1.3.4
   L-Ribulose 5-phosphate <=> D-xylulose 5-phosphate(2-)  (cytosol)
   Genes: g.29244.CDS.4503 or g.29244.CDS.1356 or g.29244.CDS.2327

15. UDPglucoseNAD+ oxidoreductase (UDPGDr), EC 1.1.1.22
   H2O + 2 NAD+ + UDPglucose <=> 3 H+ + 2 NADH + UDP-D-glucuronate  (cytosol)
   Genes: g.29244.CDS.640 or g.29244.CDS.1771

16. xylose isomerase (XYLI1), EC 5.3.1.5
   aldehydo-D-xylose <=> D-xylulose  (cytosol)
   Genes: g.29244.CDS.889 or g.29244.CDS.4770

17. D-Xylonolactone lactonohydrolase (XYLLACH), EC 3.1.1.68
   H2O + D-Xylonolactone <=> H+ + D-Xylonate  (cytosol)
   Genes: g.29244.CDS.4012

Genes: g.29244.CDS.446, g.29244.CDS.3568, g.29244.CDS.4948, g.29244.CDS.1055, g.29244.CDS.3797, g.29244.CDS.4769, g.29244.CDS.5177, g.29244.CDS.1518, 1089547.3.peg.4404, g.29244.CDS.598, g.29244.CDS.2323, g.29244.CDS.4278, g.29244.CDS.4302, g.29244.CDS.112, g.29244.CDS.2314, g.29244.CDS.602, 1089547.3.602_38.peg, g.29244.CDS.4503, g.29244.CDS.1356, g.29244.CDS.2327, g.29244.CDS.4553, g.29244.CDS.3313, g.29244.CDS.640, g.29244.CDS.1771, g.29244.CDS.889, g.29244.CDS.4770, g.29244.CDS.4012